Pathway: Pyrimidine metabolism - Fusobacterium pseudoperiodonticum
KEGG pathway fpd00240
Organism: Fusobacterium pseudoperiodonticum (Prokaryotes > Bacteria > Fusobacteriota > Fusobacterium)
The steps and any description are KEGG's general ones. This genome's genes are matched to them by orthology.
Class: Metabolism > Nucleotide metabolism

Pyrimidine deoxyribonucleotide biosynthesis, UDP => dTTP (module M00938, partly present):
Step 1: UDP => dUDP. dUDP + Thioredoxin disulfide + H2O <=> Thioredoxin + UDP (R02018, EC 1.17.4.1). Catalysed by ribonucleoside-diphosphate reductase alpha chain: CTM68_04950; ribonucleoside-diphosphate reductase beta chain: CTM68_04945.
Step 2: dUDP <=> dUTP. Reaction R02331. No gene is listed for this step.
Step 3: dUTP => dUMP. dUTP + H2O <=> dUMP + Diphosphate (R02100, EC 3.6.1.23). Catalysed by dUTP diphosphatase: CTM68_09540.
Step 4: dUMP => dTMP. dUMP + 5,10-Methylenetetrahydrofolate <=> Dihydrofolate + dTMP (R02101, EC 2.1.1.45). Catalysed by thymidylate synthase: thyA (CTM68_02255).
Step 5: dTMP => dTDP. ATP + dTMP <=> ADP + dTDP (R02094, EC 2.7.4.9). Catalysed by dTMP kinase: CTM68_01055.
Step 6: dTDP <=> dTTP. Reaction R02093. No gene is listed for this step.

Further reactions:
  L-Glutamine => Carbamoyl phosphate. 2 ATP + L-Glutamine + HCO3- + H2O <=> 2 ADP + Orthophosphate + L-Glutamate + Carbamoyl phosphate (R00575, EC 6.3.5.5). Catalysed by carbamoyl-phosphate synthase large subunit: CTM68_01195; carbamoyl-phosphate synthase small subunit: CTM68_01205.
  Carbamoyl phosphate => N-Carbamoyl-L-aspartate. Carbamoyl phosphate + L-Aspartate <=> Orthophosphate + N-Carbamoyl-L-aspartate (R01397, EC 2.1.3.2). Catalysed by aspartate carbamoyltransferase catalytic subunit: CTM68_01215.
  N-Carbamoyl-L-aspartate <=> (S)-Dihydroorotate. (S)-Dihydroorotate + H2O <=> N-Carbamoyl-L-aspartate (R01993, EC 3.5.2.3). Catalysed by dihydroorotase: CTM68_01210.
  (S)-Dihydroorotate <=> Orotate. (S)-Dihydroorotate + NAD+ <=> Orotate + H+ + NADH (R01869, EC 1.3.1.14). Catalysed by dihydroorotate dehydrogenase electron transfer subunit: CTM68_01190.
  Orotate + 5-Phospho-alpha-D-ribose 1-diphosphate <=> Orotidine 5'-phosphate. Orotidine 5'-phosphate + Diphosphate <=> Orotate + 5-Phospho-alpha-D-ribose 1-diphosphate (R01870, EC 2.4.2.10). Catalysed by orotate phosphoribosyltransferase: CTM68_01145, CTM68_01160.
  Orotidine 5'-phosphate => UMP. Orotidine 5'-phosphate <=> UMP + CO2 (R00965, EC 4.1.1.23). Catalysed by orotidine-5'-phosphate decarboxylase: CTM68_01170.
  UMP <=> UDP. ATP + UMP <=> ADP + UDP (R00158, EC 2.7.4.22). Catalysed by uridylate kinase: CTM68_06400.
  Uracil => UMP. UMP + Diphosphate <=> Uracil + 5-Phospho-alpha-D-ribose 1-diphosphate (R00966, EC 2.4.2.9). Catalysed by uracil phosphoribosyltransferase: CTM68_02545; pyrimidine operon attenuation protein / uracil phosphoribosyltransferase: CTM68_01220.
  dUMP => dUDP. ATP + dUMP <=> ADP + dUDP (R02098, EC 2.7.4.9). Catalysed by dTMP kinase: CTM68_01055.
  dTTP => dTMP. dTTP + H2O <=> dTMP + Diphosphate (R11323, EC 3.6.1.-). Catalysed by nucleoside triphosphate pyrophosphatase: maf (CTM68_10945).
  UTP => UMP. UTP + H2O <=> UMP + Diphosphate (R00662, EC 3.6.1.-). Catalysed by nucleoside triphosphate pyrophosphatase: maf.
  UTP => dUTP. UTP + Formate <=> dUTP + CO2 + H2O (R11635, EC 1.1.98.6). Catalysed by ribonucleoside-triphosphate reductase (formate): CTM68_01420.
  CTP => CMP. CTP + H2O <=> CMP + Diphosphate (R00515, EC 3.6.1.-). Catalysed by nucleoside triphosphate pyrophosphatase: maf.
  CMP <=> CDP. ATP + CMP <=> ADP + CDP (R00512, EC 2.7.4.25). Catalysed by CMP/dCMP kinase: CTM68_05905.
  CDP => dCDP. dCDP + Thioredoxin disulfide + H2O <=> Thioredoxin + CDP (R02024, EC 1.17.4.1). Catalysed by ribonucleoside-diphosphate reductase alpha chain: CTM68_04950; ribonucleoside-diphosphate reductase beta chain: CTM68_04945.
  dCMP => dUMP. dCMP + H2O <=> dUMP + Ammonia (R01663, EC 3.5.4.12). Catalysed by dCMP deaminase: CTM68_04665.
  dCMP <=> dCDP. ATP + dCMP <=> ADP + dCDP (R01665, EC 2.7.4.25). Catalysed by CMP/dCMP kinase: CTM68_05905.
  CTP => dCTP. CTP + Formate <=> dCTP + CO2 + H2O (R11636, EC 1.1.98.6). Catalysed by ribonucleoside-triphosphate reductase (formate): CTM68_01420.
  2',3'-Cyclic UMP => 3'-UMP. 2',3'-Cyclic UMP + H2O <=> 3'-UMP (R03538, EC 3.1.4.16). Catalysed by 2',3'-cyclic-nucleotide 2'-phosphodiesterase: CTM68_07700.
  2',3'-Cyclic CMP => 3'-CMP. 2',3'-Cyclic CMP + H2O <=> 3'-CMP (R03929, EC 3.1.4.16). Catalysed by 2',3'-cyclic-nucleotide 2'-phosphodiesterase: CTM68_07700.

Other genes on the map:
  CTM68_01185: dihydroorotate dehydrogenase
